One subsystem of AGORA2 Bacillus vallismortis DV1 F 3, a genome-scale metabolic model of Bacillus vallismortis DV1 F 3, version 2.01: 149 reactions and 36 genes (part 1 of 2).

1. 3-oxoacyl-[acyl-carrier-protein] synthase (n-C12:1), EC 2.3.1.41
   cis-dec-3-enoyl-[acyl-carrier protein] (n-C10:1) + H+ + Malonyl-[acyl-carrier protein] → 3-oxo-cis-dodec-5-enoyl-[acyl-carrier protein] + acyl carrier protein + CO2  (cytosol)

2. 3-oxoacyl-[acyl-carrier-protein] synthase (n-C16:1), EC 2.3.1.41
   H+ + Malonyl-[acyl-carrier protein] + cis-tetradec-7-enoyl-[acyl-carrier protein] (n-C14:1) → 3-oxo-cis-palm-9-eoyl-[acyl-carrier protein] + acyl carrier protein + CO2  (cytosol)

3. 3-oxoacyl-[acyl-carrier-protein] synthase (n-C18:1), EC 2.3.1.41
   H+ + cis-hexadec-9-enoyl-[acyl-carrier protein] (n-C16:1) + Malonyl-[acyl-carrier protein] → 3-oxo-cis-vacc-11-enoyl-[acyl-carrier protein] + acyl carrier protein + CO2  (cytosol)

4. 2-methylpropionyl-ACPmalonyl-[acyl-carrier-protein] C-acyltransferase (decarboxylating), EC 2.3.1.41
   2-methylpropionyl-ACP,isobutyryl-ACP + H+ + Malonyl-[acyl-carrier protein] → 4-methyl-3-oxo-pentanoyl-ACP + acyl carrier protein + CO2  (cytosol)
   Genes: (g.23549.CDS.1980 or g.23549.CDS.1082) and g.23549.CDS.2100

5. 4-methyl-3-oxo-pentanoyl-ACPNADP+ oxidoreductase, EC 1.1.1.100
   4-methyl-3-oxo-pentanoyl-ACP + H+ + NADPH ⇌ 4-methyl-3-hydroxy-pentanoyl-ACP + NADP+  (cytosol)
   Genes: g.23549.CDS.2715 or g.23549.CDS.1655 or g.23549.CDS.4113 or g.23549.CDS.845 or g.23549.CDS.3018 or g.23549.CDS.1891 or g.23549.CDS.286 or g.23549.CDS.2878

6. 3-methylbutanoyl-ACPmalonyl-[acyl-carrier-protein] C-acyltransferase (decarboxylating), EC 2.3.1.41
   3-methylbutanoyl-ACP,isovaleryl-ACP + H+ + Malonyl-[acyl-carrier protein] → 5-methyl-3-oxo-hexanoyl-ACP + acyl carrier protein + CO2  (cytosol)
   Genes: (g.23549.CDS.1980 or g.23549.CDS.1082) and g.23549.CDS.2100

7. 5-methyl-3-oxo-hexanoyl-ACPNADP+ oxidoreductase, EC 1.1.1.100
   5-methyl-3-oxo-hexanoyl-ACP + H+ + NADPH ⇌ 5-methyl-3-hydroxy-hexanoyl-ACP + NADP+  (cytosol)
   Genes: g.23549.CDS.1655 or g.23549.CDS.4113 or g.23549.CDS.845 or g.23549.CDS.3018 or g.23549.CDS.1891 or g.23549.CDS.2878 or g.23549.CDS.286 or g.23549.CDS.2715

8. 5-methyl-3-hydroxy-hexanoyl-ACP hydro-lyase, EC 4.2.1.59
   5-methyl-3-hydroxy-hexanoyl-ACP → 5-methyl-trans-hex-2-enoyl-ACP + H2O  (cytosol)

9. 5mthex2eACP[c][e]:nad[c]P+ oxidoreductase (A-specific), EC 1.3.1.10
   5-methyl-trans-hex-2-enoyl-ACP + H+ + NADPH → 5-methyl-hexanoyl-ACP + NADP+  (cytosol)
   Genes: g.23549.CDS.3456

10. 5-methyl-hexanoyl-ACPmalonyl-[acyl-carrier-protein] C-acyltransferase (decarboxylating), EC 2.3.1.41
   5-methyl-hexanoyl-ACP + H+ + Malonyl-[acyl-carrier protein] → 7-methyl-3-oxo-octanoyl-ACP + acyl carrier protein + CO2  (cytosol)
   Genes: (g.23549.CDS.1082 or g.23549.CDS.1980) and g.23549.CDS.2100

11. 7-methyl-3-oxo-octanoyl-ACPNADP+ oxidoreductase, EC 1.1.1.100
   7-methyl-3-oxo-octanoyl-ACP + H+ + NADPH ⇌ 7-methyl-3-hydroxy-octanoyl-ACP + NADP+  (cytosol)
   Genes: g.23549.CDS.1891 or g.23549.CDS.2878 or g.23549.CDS.286 or g.23549.CDS.845 or g.23549.CDS.3018 or g.23549.CDS.4113 or g.23549.CDS.1655 or g.23549.CDS.2715

12. 7-methyl-3-hydroxy-octanoyl-ACP hydro-lyase, EC 4.2.1.59
   7-methyl-3-hydroxy-octanoyl-ACP → 7-methyl-trans-oct-2-enoyl-ACP + H2O  (cytosol)

13. 7mtoct2eACP[c][e]:nad[c]P+ oxidoreductase (A-specific), EC 1.3.1.10
   7-methyl-trans-oct-2-enoyl-ACP + H+ + NADPH → 7-methyl-octanoyl-ACP + NADP+  (cytosol)
   Genes: g.23549.CDS.3456

14. 7-methyl-octanoyl-ACPmalonyl-[acyl-carrier-protein] C-acyltransferase (decarboxylating), EC 2.3.1.41
   7-methyl-octanoyl-ACP + H+ + Malonyl-[acyl-carrier protein] → 9-methyl-3-oxo-decanoyl-ACP + acyl carrier protein + CO2  (cytosol)
   Genes: (g.23549.CDS.1980 or g.23549.CDS.1082) and g.23549.CDS.2100

15. 9-methyl-3-oxo-decanoyl-ACPNADP+ oxidoreductase, EC 1.1.1.100
   9-methyl-3-oxo-decanoyl-ACP + H+ + NADPH ⇌ 9-methyl-3-hydroxy-decanoyl-ACP + NADP+  (cytosol)
   Genes: g.23549.CDS.4113 or g.23549.CDS.1655 or g.23549.CDS.2878 or g.23549.CDS.286 or g.23549.CDS.1891 or g.23549.CDS.3018 or g.23549.CDS.845 or g.23549.CDS.2715

16. 9-methyl-3-hydroxy-decanoyl-ACP hydro-lyase, EC 4.2.1.59
   9-methyl-3-hydroxy-decanoyl-ACP → 9-methyl-trans-dec-2-enoyl-ACP + H2O  (cytosol)

17. 9mtdec2eACP[c][e]:nad[c]P+ oxidoreductase (A-specific, EC 1.3.1.10
   9-methyl-trans-dec-2-enoyl-ACP + H+ + NADPH → 9-methyl-decanoyl-ACP + NADP+  (cytosol)
   Genes: g.23549.CDS.3456

18. 9-methyl-decanoyl-ACPmalonyl-[acyl-carrier-protein] C-acyltransferase (decarboxylating), EC 2.3.1.41
   9-methyl-decanoyl-ACP + H+ + Malonyl-[acyl-carrier protein] → 11-methyl-3-oxo-dodecanoyl-ACP + acyl carrier protein + CO2  (cytosol)
   Genes: (g.23549.CDS.1980 or g.23549.CDS.1082) and g.23549.CDS.2100

19. 11-methyl-3-oxo-dodecanoyl-ACPNADP+ oxidoreductase, EC 1.1.1.100
   11-methyl-3-oxo-dodecanoyl-ACP + H+ + NADPH ⇌ 11-methyl-3-hydroxy-dodecanoyl-ACP + NADP+  (cytosol)
   Genes: g.23549.CDS.2715 or g.23549.CDS.4113 or g.23549.CDS.1655 or g.23549.CDS.2878 or g.23549.CDS.286 or g.23549.CDS.1891 or g.23549.CDS.3018 or g.23549.CDS.845

20. 11-methyl-3-hydroxy-dodecanoyl-ACP hydro-lyase, EC 4.2.1.59
   11-methyl-3-hydroxy-dodecanoyl-ACP → 11-methyl-trans-dodec-2-enoyl-ACP + H2O  (cytosol)

21. 11mtddec2eACP[c][e]:nad[c]P+ oxidoreductase (A-specific), EC 1.3.1.10
   11-methyl-trans-dodec-2-enoyl-ACP + H+ + NADPH → 11-methyl-dodecanoyl-ACP + NADP+  (cytosol)
   Genes: g.23549.CDS.3456

22. 11-methyl-dodecanoyl-ACPmalonyl-[acyl-carrier-protein] C-acyltransferase (decarboxylating), EC 2.3.1.41
   11-methyl-dodecanoyl-ACP + H+ + Malonyl-[acyl-carrier protein] → 13-methyl-3-oxo-tetra-decanoyl-ACP + acyl carrier protein + CO2  (cytosol)
   Genes: g.23549.CDS.2100 and (g.23549.CDS.1980 or g.23549.CDS.1082)

23. 13-methyl-3-oxo-tetra-decanoyl-ACPNADP+ oxidoreductase, EC 1.1.1.100
   13-methyl-3-oxo-tetra-decanoyl-ACP + H+ + NADPH ⇌ 13-methyl-3-hydroxy-tetra-decanoyl-ACP + NADP+  (cytosol)
   Genes: g.23549.CDS.845 or g.23549.CDS.3018 or g.23549.CDS.1891 or g.23549.CDS.286 or g.23549.CDS.2878 or g.23549.CDS.1655 or g.23549.CDS.4113 or g.23549.CDS.2715

24. 13-methyl-3-hydroxy-tetra-decanoyl-ACP hydro-lyase, EC 4.2.1.59
   13-methyl-3-hydroxy-tetra-decanoyl-ACP → 13-methyl-trans-tetra-dec-2-enoyl-ACP + H2O  (cytosol)

25. 13mtmrs2eACP[c][e]:nad[c]P+ oxidoreductase (A-specific), EC 1.3.1.10
   13-methyl-trans-tetra-dec-2-enoyl-ACP + H+ + NADPH → 13-methyl-tetra-decanoyl-ACP + NADP+  (cytosol)
   Genes: g.23549.CDS.3456

26. 13-methyl-tetra-decanoyl-ACPmalonyl-[acyl-carrier-protein] C-acyltransferase (decarboxylating), EC 2.3.1.41
   13-methyl-tetra-decanoyl-ACP + H+ + Malonyl-[acyl-carrier protein] → 15-methyl-3-oxo-hexa-decanoyl-ACP + acyl carrier protein + CO2  (cytosol)
   Genes: (g.23549.CDS.1980 or g.23549.CDS.1082) and g.23549.CDS.2100

27. 15-methyl-3-oxo-hexa-decanoyl-ACPNADP+ oxidoreductase, EC 1.1.1.100
   15-methyl-3-oxo-hexa-decanoyl-ACP + H+ + NADPH ⇌ 15-methyl-3-hydroxy-hexa-decanoyl-ACP + NADP+  (cytosol)
   Genes: g.23549.CDS.2715 or g.23549.CDS.3018 or g.23549.CDS.845 or g.23549.CDS.2878 or g.23549.CDS.286 or g.23549.CDS.1891 or g.23549.CDS.1655 or g.23549.CDS.4113

28. 15-methyl-3-hydroxy-hexa-decanoyl-ACP hydro-lyase, EC 4.2.1.59
   15-methyl-3-hydroxy-hexa-decanoyl-ACP → 15-methyl-trans-hexa-dec-2-enoyl-ACP + H2O  (cytosol)

29. 15mtpalm2eACP[c][e]:nad[c]P+ oxidoreductase (A-specific), EC 1.3.1.10
   15-methyl-trans-hexa-dec-2-enoyl-ACP + H+ + NADPH → 15-methyl-hexa-decanoyl-ACP + NADP+  (cytosol)
   Genes: g.23549.CDS.3456

30. 15-methyl-trans-hexa-dec-2-enoyl-ACPNAD+ oxidoreductase (A-specific), EC 1.3.1.9
   15-methyl-trans-hexa-dec-2-enoyl-ACP + H+ + NADH → 15-methyl-hexa-decanoyl-ACP + NAD+  (cytosol)
   Genes: g.23549.CDS.2048

31. 13-methyl-trans-tetra-dec-2-enoyl-ACPNAD+ oxidoreductase (A-specific), EC 1.3.1.9
   13-methyl-trans-tetra-dec-2-enoyl-ACP + H+ + NADH → 13-methyl-tetra-decanoyl-ACP + NAD+  (cytosol)
   Genes: g.23549.CDS.2048

32. 11-methyl-trans-dodec-2-enoyl-ACPNAD+ oxidoreductase (A-specific), EC 1.3.1.9
   11-methyl-trans-dodec-2-enoyl-ACP + H+ + NADH → 11-methyl-dodecanoyl-ACP + NAD+  (cytosol)
   Genes: g.23549.CDS.2048

33. 9-methyl-trans-dec-2-enoyl-ACPNAD+ oxidoreductase (A-specific), EC 1.3.1.9
   9-methyl-trans-dec-2-enoyl-ACP + H+ + NADH → 9-methyl-decanoyl-ACP + NAD+  (cytosol)
   Genes: g.23549.CDS.2048

34. 7-methyl-trans-oct-2-enoyl-ACPNAD+ oxidoreductase (A-specific), EC 1.3.1.9
   7-methyl-trans-oct-2-enoyl-ACP + H+ + NADH → 7-methyl-octanoyl-ACP + NAD+  (cytosol)
   Genes: g.23549.CDS.2048

35. 5-methyl-trans-hex-2-enoyl-ACPNAD+ oxidoreductase (A-specific), EC 1.3.1.9
   5-methyl-trans-hex-2-enoyl-ACP + H+ + NADH → 5-methyl-hexanoyl-ACP + NAD+  (cytosol)
   Genes: g.23549.CDS.2048

36. 4-methyl-3-oxo-hexanoyl-ACPmalonyl-[acyl-carrier-protein] C-acyltransferase (decarboxylating), EC 2.3.1.41
   2-methylbutanoyl-ACP,2-methylbutyryl-ACP + H+ + Malonyl-[acyl-carrier protein] → 4-methyl-3-oxo-hexanoyl-ACP + acyl carrier protein + CO2  (cytosol)
   Genes: (g.23549.CDS.1082 or g.23549.CDS.1980) and g.23549.CDS.2100

37. 4-methyl-3-oxo-hexanoyl-ACPNADP+ oxidoreductase, EC 1.1.1.100
   4-methyl-3-oxo-hexanoyl-ACP + H+ + NADPH ⇌ 4-methyl-3-hydroxy-hexanoyl-ACP + NADP+  (cytosol)
   Genes: g.23549.CDS.2715 or g.23549.CDS.845 or g.23549.CDS.3018 or g.23549.CDS.1891 or g.23549.CDS.286 or g.23549.CDS.2878 or g.23549.CDS.1655 or g.23549.CDS.4113

38. 4-methyl-3-hydroxy-hexanoyl-ACP hydro-lyase, EC 4.2.1.59
   4-methyl-3-hydroxy-hexanoyl-ACP → 4-methyl-trans-hex-2-enoyl-ACP + H2O  (cytosol)

39. 4mthex2eACP[c][e]:nad[c]P+ oxidoreductase (A-specific), EC 1.3.1.10
   4-methyl-trans-hex-2-enoyl-ACP + H+ + NADPH → 4-methyl-hexanoyl-ACP + NADP+  (cytosol)
   Genes: g.23549.CDS.3456

40. 4-methyl-hexanoyl-ACPmalonyl-[acyl-carrier-protein] C-acyltransferase (decarboxylating), EC 2.3.1.41
   4-methyl-hexanoyl-ACP + H+ + Malonyl-[acyl-carrier protein] → 6-methyl-3-oxo-octanoyl-ACP + acyl carrier protein + CO2  (cytosol)
   Genes: (g.23549.CDS.1082 or g.23549.CDS.1980) and g.23549.CDS.2100

41. 6-methyl-3-oxo-octanoyl-ACPNADP+ oxidoreductase, EC 1.1.1.100
   6-methyl-3-oxo-octanoyl-ACP + H+ + NADPH ⇌ 6-methyl-3-hydroxy-octanoyl-ACP + NADP+  (cytosol)
   Genes: g.23549.CDS.2715 or g.23549.CDS.2878 or g.23549.CDS.286 or g.23549.CDS.1891 or g.23549.CDS.3018 or g.23549.CDS.845 or g.23549.CDS.4113 or g.23549.CDS.1655

42. 6-methyl-3-hydroxy-octanoyl-ACP hydro-lyase, EC 4.2.1.59
   6-methyl-3-hydroxy-octanoyl-ACP → 6-methyl-trans-oct-2-enoyl-ACP + H2O  (cytosol)

43. 6mtoct2eACP[c][e]:nad[c]P+ oxidoreductase (A-specific), EC 1.3.1.10
   6-methyl-trans-oct-2-enoyl-ACP + H+ + NADPH → 6-methyl-octanoyl-ACP + NADP+  (cytosol)
   Genes: g.23549.CDS.3456

44. 6-methyl-octanoyl-ACPmalonyl-[acyl-carrier-protein] C-acyltransferase (decarboxylating), EC 2.3.1.41
   6-methyl-octanoyl-ACP + H+ + Malonyl-[acyl-carrier protein] → 8-methyl-3-oxo-decanoyl-ACP + acyl carrier protein + CO2  (cytosol)
   Genes: g.23549.CDS.2100 and (g.23549.CDS.1082 or g.23549.CDS.1980)

45. 8-methyl-3-oxo-decanoyl-ACPNADP+ oxidoreductase, EC 1.1.1.100
   8-methyl-3-oxo-decanoyl-ACP + H+ + NADPH ⇌ 8-methyl-3-hydroxy-decanoyl-ACP + NADP+  (cytosol)
   Genes: g.23549.CDS.2715 or g.23549.CDS.845 or g.23549.CDS.3018 or g.23549.CDS.1891 or g.23549.CDS.2878 or g.23549.CDS.286 or g.23549.CDS.1655 or g.23549.CDS.4113

46. 8-methyl-3-hydroxy-decanoyl-ACP hydro-lyase, EC 4.2.1.59
   8-methyl-3-hydroxy-decanoyl-ACP → 8-methyl-trans-dec-2-enoyl-ACP + H2O  (cytosol)

47. 8mtdec2eACP[c][e]:nad[c]P+ oxidoreductase (A-specific), EC 1.3.1.10
   8-methyl-trans-dec-2-enoyl-ACP + H+ + NADPH → 8-methyl-decanoyl-ACP + NADP+  (cytosol)
   Genes: g.23549.CDS.3456

48. 8-methyl-decanoyl-ACPmalonyl-[acyl-carrier-protein] C-acyltransferase (decarboxylating), EC 2.3.1.41
   8-methyl-decanoyl-ACP + H+ + Malonyl-[acyl-carrier protein] → 10-methyl-3-oxo-dodecanoyl-ACP + acyl carrier protein + CO2  (cytosol)
   Genes: g.23549.CDS.2100 and (g.23549.CDS.1082 or g.23549.CDS.1980)

49. 10-methyl-3-oxo-dodecanoyl-ACPNADP+ oxidoreductase, EC 1.1.1.100
   10-methyl-3-oxo-dodecanoyl-ACP + H+ + NADPH ⇌ 10-methyl-3-hydroxy-dodecanoyl-ACP + NADP+  (cytosol)
   Genes: g.23549.CDS.2715 or g.23549.CDS.3018 or g.23549.CDS.845 or g.23549.CDS.1891 or g.23549.CDS.2878 or g.23549.CDS.286 or g.23549.CDS.1655 or g.23549.CDS.4113

50. 10-methyl-3-hydroxy-dodecanoyl-ACP hydro-lyase, EC 4.2.1.59
   10-methyl-3-hydroxy-dodecanoyl-ACP → 10-methyl-trans-dodec-2-enoyl-ACP + H2O  (cytosol)

51. 10mtddec2eACP[c][e]:nad[c]P+ oxidoreductase (A-specific), EC 1.3.1.10
   10-methyl-trans-dodec-2-enoyl-ACP + H+ + NADPH → 10-methyl-dodecanoyl-ACP + NADP+  (cytosol)
   Genes: g.23549.CDS.3456

52. 10-methyl-dodecanoyl-ACPmalonyl-[acyl-carrier-protein] C-acyltransferase (decarboxylating), EC 2.3.1.41
   10-methyl-dodecanoyl-ACP + H+ + Malonyl-[acyl-carrier protein] → 12-methyl-3-oxo-tetra-decanoyl-ACP + acyl carrier protein + CO2  (cytosol)
   Genes: (g.23549.CDS.1082 or g.23549.CDS.1980) and g.23549.CDS.2100

53. 12-methyl-3-oxo-tetra-decanoyl-ACPNADP+ oxidoreductase, EC 1.1.1.100
   12-methyl-3-oxo-tetra-decanoyl-ACP + H+ + NADPH ⇌ 12-methyl-3-hydroxy-tetra-decanoyl-ACP + NADP+  (cytosol)
   Genes: g.23549.CDS.2715 or g.23549.CDS.1655 or g.23549.CDS.4113 or g.23549.CDS.3018 or g.23549.CDS.845 or g.23549.CDS.1891 or g.23549.CDS.286 or g.23549.CDS.2878

54. 12-methyl-3-hydroxy-tetra-decanoyl-ACP hydro-lyase, EC 4.2.1.59
   12-methyl-3-hydroxy-tetra-decanoyl-ACP → 12-methyl-trans-tetra-dec-2-enoyl-ACP + H2O  (cytosol)

55. 12mtmrs2eACP[c][e]:nad[c]P+ oxidoreductase (A-specific), EC 1.3.1.10
   12-methyl-trans-tetra-dec-2-enoyl-ACP + H+ + NADPH → 12-methyl-tetra-decanoyl-ACP + NADP+  (cytosol)
   Genes: g.23549.CDS.3456

56. 12-methyl-tetra-decanoyl-ACPmalonyl-[acyl-carrier-protein] C-acyltransferase (decarboxylating), EC 2.3.1.41
   12-methyl-tetra-decanoyl-ACP + H+ + Malonyl-[acyl-carrier protein] → 14-methyl-3-oxo-hexa-decanoyl-ACP + acyl carrier protein + CO2  (cytosol)
   Genes: (g.23549.CDS.1082 or g.23549.CDS.1980) and g.23549.CDS.2100

57. 14-methyl-3-oxo-hexa-decanoyl-ACPNADP+ oxidoreductase, EC 1.1.1.100
   14-methyl-3-oxo-hexa-decanoyl-ACP + H+ + NADPH ⇌ 14-methyl-3-hydroxy-hexa-decanoyl-ACP + NADP+  (cytosol)
   Genes: g.23549.CDS.1655 or g.23549.CDS.4113 or g.23549.CDS.3018 or g.23549.CDS.845 or g.23549.CDS.1891 or g.23549.CDS.2878 or g.23549.CDS.286 or g.23549.CDS.2715

58. 14-methyl-3-hydroxy-hexa-decanoyl-ACP hydro-lyase, EC 4.2.1.59
   14-methyl-3-hydroxy-hexa-decanoyl-ACP → 14-methyl-trans-hexa-dec-2-enoyl-ACP + H2O  (cytosol)

59. 14mtpalm2eACP[c][e]:nad[c]P+ oxidoreductase (A-specific), EC 1.3.1.10
   14-methyl-trans-hexa-dec-2-enoyl-ACP + H+ + NADPH → 14-methyl-hexa-decanoyl-ACP + NADP+  (cytosol)
   Genes: g.23549.CDS.3456

60. 14-methyl-trans-hexa-dec-2-enoyl-ACPNAD+ oxidoreductase (A-specific), EC 1.3.1.9
   14-methyl-trans-hexa-dec-2-enoyl-ACP + H+ + NADH → 14-methyl-hexa-decanoyl-ACP + NAD+  (cytosol)
   Genes: g.23549.CDS.2048

61. 12-methyl-trans-tetra-dec-2-enoyl-ACPNAD+ oxidoreductase (A-specific), EC 1.3.1.9
   12-methyl-trans-tetra-dec-2-enoyl-ACP + H+ + NADH → 12-methyl-tetra-decanoyl-ACP + NAD+  (cytosol)
   Genes: g.23549.CDS.2048

62. 10-methyl-trans-dodec-2-enoyl-ACPNAD+ oxidoreductase (A-specific), EC 1.3.1.9
   10-methyl-trans-dodec-2-enoyl-ACP + H+ + NADH → 10-methyl-dodecanoyl-ACP + NAD+  (cytosol)
   Genes: g.23549.CDS.2048

63. 8-methyl-trans-dec-2-enoyl-ACPNAD+ oxidoreductase (A-specific), EC 1.3.1.9
   8-methyl-trans-dec-2-enoyl-ACP + H+ + NADH → 8-methyl-decanoyl-ACP + NAD+  (cytosol)
   Genes: g.23549.CDS.2048

64. 6-methyl-trans-oct-2-enoyl-ACPNAD+ oxidoreductase (A-specific), EC 1.3.1.9
   6-methyl-trans-oct-2-enoyl-ACP + H+ + NADH → 6-methyl-octanoyl-ACP + NAD+  (cytosol)
   Genes: g.23549.CDS.2048

65. 4-methyl-trans-hex-2-enoyl-ACPNAD+ oxidoreductase (A-specific), EC 1.3.1.9
   4-methyl-trans-hex-2-enoyl-ACP + H+ + NADH → 4-methyl-hexanoyl-ACP + NAD+  (cytosol)
   Genes: g.23549.CDS.2048

66. enoyl-[acyl-carrier-protein] reductase (NADH) (n-C10:0), EC 1.3.1.9
   H+ + NADH + trans-Dec-2-enoyl-[acyl-carrier protein] → Decanoyl-ACP (n-C10:0ACP) + NAD+  (cytosol)
   Genes: g.23549.CDS.2048

67. 3-oxoacyl-[acyl-carrier-protein] synthase (n-C12:0), EC 2.3.1.41
   Decanoyl-ACP (n-C10:0ACP) + H+ + Malonyl-[acyl-carrier protein] → 3-Oxododecanoyl-[acyl-carrier protein] + acyl carrier protein + CO2  (cytosol)
   Genes: (g.23549.CDS.1082 or g.23549.CDS.1980) and g.23549.CDS.2100

68. 3-oxoacyl-[acyl-carrier-protein] reductase (n-C12:0), EC 1.1.1.100
   3-Oxododecanoyl-[acyl-carrier protein] + H+ + NADPH ⇌ (R)-3-Hydroxydodecanoyl-[acyl-carrier protein] + NADP+  (cytosol)
   Genes: g.23549.CDS.2715 or g.23549.CDS.1655 or g.23549.CDS.4113 or g.23549.CDS.845 or g.23549.CDS.3018 or g.23549.CDS.1891 or g.23549.CDS.286 or g.23549.CDS.2878

69. enoyl-[acyl-carrier-protein] reductase (NADPH) (n-C10:0), EC 1.3.1.10
   H+ + NADPH + trans-Dec-2-enoyl-[acyl-carrier protein] → Decanoyl-ACP (n-C10:0ACP) + NADP+  (cytosol)
   Genes: g.23549.CDS.3456

70. 10mtundec2eACP[c][e]:nad[c]P+ oxidoreductase (A-specific), EC 1.3.1.10
   10-methyl-trans-undec-2-enoyl-ACP + H+ + NADPH → 10-methyl-undecanoyl-ACP + NADP+  (cytosol)
   Genes: g.23549.CDS.3456

71. 10-methyl-undecanoyl-ACPmalonyl-[acyl-carrier-protein] C-acyltransferase (decarboxylating), EC 2.3.1.41
   10-methyl-undecanoyl-ACP + H+ + Malonyl-[acyl-carrier protein] → 12-methyl-3-oxo-tridecanoyl-ACP + acyl carrier protein + CO2  (cytosol)
   Genes: (g.23549.CDS.1082 or g.23549.CDS.1980) and g.23549.CDS.2100

72. 12-methyl-3-oxo-tridecanoyl-ACPNADP+ oxidoreductase, EC 1.1.1.100
   12-methyl-3-oxo-tridecanoyl-ACP + H+ + NADPH ⇌ 12-methyl-3-hydroxy-tridecanoyl-ACP + NADP+  (cytosol)
   Genes: g.23549.CDS.2715 or g.23549.CDS.1655 or g.23549.CDS.4113 or g.23549.CDS.3018 or g.23549.CDS.845 or g.23549.CDS.1891 or g.23549.CDS.286 or g.23549.CDS.2878

73. 10-methyl-trans-undec-2-enoyl-ACPNAD+ oxidoreductase (A-specific), EC 1.3.1.9
   10-methyl-trans-undec-2-enoyl-ACP + H+ + NADH → 10-methyl-undecanoyl-ACP + NAD+  (cytosol)
   Genes: g.23549.CDS.2048

74. enoyl-[acyl-carrier-protein] reductase (NADH) (n-C12:0), EC 1.3.1.9
   H+ + NADH + trans-Dodec-2-enoyl-[acyl-carrier protein] → Dodecanoyl-ACP (n-C12:0ACP) + NAD+  (cytosol)
   Genes: g.23549.CDS.2048

75. 3-oxoacyl-[acyl-carrier-protein] synthase (n-C14:0), EC 2.3.1.41
   Dodecanoyl-ACP (n-C12:0ACP) + H+ + Malonyl-[acyl-carrier protein] → 3-Oxotetradecanoyl-[acyl-carrier protein] + acyl carrier protein + CO2  (cytosol)
   Genes: (g.23549.CDS.1082 or g.23549.CDS.1980) and g.23549.CDS.2100

76. 3-oxoacyl-[acyl-carrier-protein] reductase (n-C14:0), EC 1.1.1.100
   3-Oxotetradecanoyl-[acyl-carrier protein] + H+ + NADPH ⇌ (R)-3-Hydroxytetradecanoyl-[acyl-carrier protein] + NADP+  (cytosol)
   Genes: g.23549.CDS.286 or g.23549.CDS.2878 or g.23549.CDS.1891 or g.23549.CDS.3018 or g.23549.CDS.845 or g.23549.CDS.4113 or g.23549.CDS.1655 or g.23549.CDS.2715

77. enoyl-[acyl-carrier-protein] reductase (NADPH) (n-C12:0), EC 1.3.1.10
   H+ + NADPH + trans-Dodec-2-enoyl-[acyl-carrier protein] → Dodecanoyl-ACP (n-C12:0ACP) + NADP+  (cytosol)
   Genes: g.23549.CDS.3456

78. enoyl-[acyl-carrier-protein] reductase (NADH) (n-C12:1), EC 1.3.1.9
   H+ + NADH + trans-3-cis-5-dodecenoyl-[acyl-carrier protein] → cis-dodec-5-enoyl-[acyl-carrier protein] (n-C12:1) + NAD+  (cytosol)

79. 3-oxoacyl-[acyl-carrier-protein] synthase (n-C14:1), EC 2.3.1.41
   cis-dodec-5-enoyl-[acyl-carrier protein] (n-C12:1) + H+ + Malonyl-[acyl-carrier protein] → 3-oxo-cis-myristol-7-eoyl-[acyl-carrier protein] + acyl carrier protein + CO2  (cytosol)

80. 12mttritec2eACP[c][e]:nad[c]P+ oxidoreductase (A-specific), EC 1.3.1.10
   12-methyl-trans-tridec-2-enoyl-ACP + H+ + NADPH → 12-methyl-tridecanoyl-ACP + NADP+  (cytosol)
   Genes: g.23549.CDS.3456

81. 12-methyl-tridecanoyl-ACPmalonyl-[acyl-carrier-protein] C-acyltransferase (decarboxylating), EC 2.3.1.41
   12-methyl-tridecanoyl-ACP + H+ + Malonyl-[acyl-carrier protein] → 14-methyl-3-oxo-pentadecanoyl-ACP + acyl carrier protein + CO2  (cytosol)
   Genes: g.23549.CDS.2100 and (g.23549.CDS.1082 or g.23549.CDS.1980)

82. 14-methyl-3-oxo-pentadecanoyl-ACPNADP+ oxidoreductase, EC 1.1.1.100
   14-methyl-3-oxo-pentadecanoyl-ACP + H+ + NADPH ⇌ 14-methyl-3-hydroxy-pentadecanoyl-ACP + NADP+  (cytosol)
   Genes: g.23549.CDS.1655 or g.23549.CDS.4113 or g.23549.CDS.845 or g.23549.CDS.3018 or g.23549.CDS.286 or g.23549.CDS.2878 or g.23549.CDS.1891 or g.23549.CDS.2715

Subsystem: Fatty acid synthesis